# Predicted complex FAM86B1-FAM86C1P
Organism: Homo sapiens
Complex Portal accession: CPX-15931

Components:
FAM86B1 (Putative protein N-methyltransferase FAM86B1, UniProt Q8N7N1)
FAM86C1P (Putative protein FAM86C1P, UniProt Q9NVL1)

hu.MAP: huMAP3_00969.1
Evidence: machine learning method evidence used in automatic assertion (ECO:0008004)